Organism: Acaryochloris marina MBIC11017, genome GCF_000018105.1 (Cyanobacteriota); 4 of 12 orthologous groups of one pathway present.

- RlmL, 23S rRNA G2445 N2-methylase RlmL (COG0116; EC 2.1.1.173): AM1_RS16170 (WP_012163955.1, 375 aa)
- RlmN, 23S rRNA A2503 and tRNA A37 adenine C2-methylase RlmN (COG0820; EC 2.1.1.192): AM1_RS18065 (WP_012164323.1, 351 aa)
- RluA, 23S rRNA- or tRNA-specific pseudouridine synthase RluA (COG0564; EC 5.4.99.28;EC 5.4.99.29): AM1_RS04360 (WP_012161585.1, 306 aa), AM1_RS10510 (WP_012162821.1, 328 aa)
- MrnC, 23S rRNA maturation mini-RNase III (COG1939; EC 3.1.26.-): AM1_RS23540 (WP_012165420.1, 143 aa)
Not found in this genome: RlmE (COG0293), RlmF (COG3129), RlmH (COG1576), RlmJ (COG2961), RlmK (COG1092), RlmM (COG2933), RlhA (COG0826), YhaM (COG3481)

Pathway or system: 23S rRNA modification.
